A KEGG organism pathway
Organism: Oryctolagus cuniculus (rabbit) (Eukaryotes > Animals > Mammals > Lagomorpha)
The steps and any description are KEGG's general ones. This genome's genes are matched to them by orthology.

Interactions and regulation (reference wiring, genes placed by orthology):
* Key: -> activation, -| inhibition, => induced expression, =| repressed expression, --- binding, -+- dissociation, ..> indirect effect, -/- lost interaction, ... state change.
* FASLG -> FAS
* FAS -> DAXX
* DAXX -> MAP3K5
* MAP3K5 -> MAPK10/MAPK9/MAPK8 (phosphorylation)
* MAPK10/MAPK9/MAPK8 -| BCL2L1; BCL2 (phosphorylation)
* MAPK10/MAPK9/MAPK8 -> BID
* MAPK10/MAPK9/MAPK8 -> BAD; JUN; FOS (phosphorylation)
* BAD -| BCL2
* BCL2 -| BAX; BAK1
* BCL2L1 -| BAX; BAK1
* FOS => TP53; FAS; FASLG; BCL2L11; HRK
* JUN => TP53; FAS; FASLG; BCL2L11; HRK
* CFLAR -| CASP8; CASP10
* CASP10 -> BID
* CASP8 -> CASP6; CASP3; CASP7; BID
* CASP6 -| LMNA/LMNB1; ACTB/100008822 [ACTB_G1]/100341037 [ACTB_G1]
* CASP7 -| PARP1 group (PARP1, PARP2, PARP3, PARP4); ACTB/100008822 [ACTB_G1]/100341037 [ACTB_G1]
* CASP3 -| SPTAN1; PARP1 group; DFFA; ACTB/100008822 [ACTB_G1]/100341037 [ACTB_G1]
* ERN1 -> MAP3K5
* EIF2AK3 phosphorylates EIF2S1
* EIF2S1 -> ATF4
* ATF4 => DDIT3
* DDIT3 -| BCL2L1; BCL2 (indirect effect)
* Calcium cation -> CAPN1/CAPN2
* CAPN1/CAPN2 -> 103350677 [CASP12]
* 103350677 [CASP12] -> CASP3; CASP7
* NOL3 =| CASP8
* 100101600 [GZMB]/103351183 [GZMB] -| TUBA1B group (TUBA1B, TUBA1A, TUBA3E, TUBAL3, TUBA4A, TUBA8, 100340939 [TUBA], 100346652 [TUBA], 100348075 [TUBA], 100350027 [TUBA], 100350046 [TUBA], 100350967 [TUBA], 100357567 [TUBA]); MCL1; LMNA/LMNB1; PARP1 group; DFFA
* 100101600 [GZMB]/103351183 [GZMB] -> CASP3; CASP7; CASP8; BID
* TNF -> TNFRSF1A
* TNFRSF1A -> TRADD; the complex of RIPK1 + TRADD
* TRADD -> CASP8; CASP10
* DAB2IP -> MAP3K5
* CASP2 -> BID
* CTSB group (CTSB, CTSC, CTSF, CTSH, CTSK, CTSV, CTSO, CTSS, CTSZ, 100344030 [CTSL], 100347623 [CTSL], 100356256 [CTSL]) -| BCL2L1; BCL2; BIRC2 group (BIRC2, BIRC3, XIAP, BIRC5, 100345253 [XIAP])
* CTSB group -> BID
* BIRC2 group -| CASP9; CASP3; CASP7
* CASP9 -| PARP1 group
* CASP9 -> CASP6; CASP3; CASP7
* MCL1 -| BCL2L11
* BCL2L11 -| BCL2L1; BCL2
* BCL2L11 -> BAX
* DIABLO -| BIRC2 group
* SEPTIN4 -| BIRC2 group
* HTRA2 -| BIRC2 group
* ATM -> TP53 (phosphorylation)
* TP53 => BAK1; BAX; BID; APAF1; FAS; BBC3; 103349392 [PMAIP1]
* MAP3K14 -> CHUK/IKBKB/IKBKG (phosphorylation)
* CHUK/IKBKB/IKBKG phosphorylates NFKBIA
* NFKBIA -+- NFKB1/RELA
* NFKB1/RELA => PTPN13; CFLAR; BIRC2 group; GADD45A/GADD45G; TRAF1; BCL2L1; BCL2A1
* 103349392 [PMAIP1] -| BCL2; BCL2L1
* BBC3 -| BCL2; BCL2L1
* CYCS group (CYCS, 100341050 [CYC], 100341515 [CYC], 100351037 [CYC], 100353673 [CYC], 100354468 [CYC], 100354724 [CYC], 100355084 [CYC], 100357329 [CYC], 100357840 [CYC], 103347723 [CYC], 108175836 [CYC], 108177422 [CYC], 108178730 [CYC], 127483320 [CYC]) -> CASP9
* CYCS group --- APAF1
* APAF1 -> CASP9
* NGF -> NTRK1
* NTRK1 -> PIK3CA group (PIK3CA, PIK3CB, PIK3CD, PIK3R3, PIK3R1); HRAS group (HRAS, KRAS, NRAS, 127489236 [KRAS]) (indirect effect)
* HRAS group -> RAF1
* RAF1 -> MAP2K1/127489461 [MAP2K1] (phosphorylation)
* MAP2K1/127489461 [MAP2K1] -> MAPK1/MAPK3 (phosphorylation)
* MAPK1/MAPK3 => BCL2 (indirect effect)
* PIK3CA group -> Phosphatidylinositol-3,4,5-trisphosphate
* Phosphatidylinositol-3,4,5-trisphosphate -> PDPK1
* PDPK1 -> AKT2/AKT3/AKT1 (phosphorylation)
* AKT2/AKT3/AKT1 -| BAD (phosphorylation)
* AKT2/AKT3/AKT1 -> CHUK/IKBKB/IKBKG (phosphorylation)
* IL3RA/CSF2RB -> HRAS group
* IL3RA/CSF2RB -> PIK3CA group (indirect effect)

Genes:
* FAS (100008609): Fas cell surface death receptor [K04390]
* 100008822: actin beta/gamma 1 [K05692]
* CTSV (100008830): cathepsin L2 isoform X1 [K01365; EC 3.4.22.15]
* CASP3 (100008840): caspase 3 [K02187; EC 3.4.22.56]
* PTPN13 (100008855): tyrosine-protein phosphatase non-receptor type 13 [K02374]
* JUN (100008856): Jun proto-oncogene, AP-1 transcription factor subunit [K04448]
* BCL2L1 (100008875): BCL2 like 1 [K04570]
* ITPR3 (100008939): inositol 1,4,5-trisphosphate receptor type 3 [K04960]
* TNF (100009088): tumor necrosis factor [K03156]
* CAPN1 (100009089): calpain 1 [K01367; EC 3.4.22.52]
* CAPN2 (100009092): calpain 2 [K03853; EC 3.4.22.53]
* ACTB (100009272): actin beta [K05692]
* TP53 (100009292): tumor protein p53 [K04451]
* MAP2K1 (100009316): mitogen-activated protein kinase kinase 1 [K04368; EC 2.7.12.2]
* TUBA1B (100009327): tubulin alpha-1B chain [K07374]
* CTSK (100009334): cathepsin K precursor [K01371; EC 3.4.22.38]
* ITPR1 (100009505): inositol 1,4,5-trisphosphate receptor type 1 [K04958]
* CASP10 (100101580): caspase 10 [K04400; EC 3.4.22.63]
* CASP2 (100101590): caspase-2 isoform X1 [K02186; EC 3.4.22.55]
* CASP7 (100101591): caspase 7 [K04397; EC 3.4.22.60]
* CASP9 (100101592): caspase 9 [K04399; EC 3.4.22.62]
* CTSB (100101593): cathepsin B [K01363; EC 3.4.22.1]
* CTSC (100101594): dipeptidyl peptidase 1 isoform X1 [K01275; EC 3.4.14.1]
* CTSF (100101596): LOW QUALITY PROTEIN: cathepsin F [K01373; EC 3.4.22.41]
* CTSH (100101597): pro-cathepsin H [K01366; EC 3.4.22.16]
* CTSS (100101598): cathepsin S isoform X1 [K01368; EC 3.4.22.27]
* 100101600: granzyme H [K01353; EC 3.4.21.79]
* CTSZ (100101623): cathepsin Z [K08568; EC 3.4.18.1]
* XIAP (100328700): X-linked inhibitor of apoptosis [K04725; EC 2.3.2.27]
* IKBKG (100328905): inhibitor of nuclear factor kappa [K07210]
* PIK3CA (100337822): phosphatidylinositol-4,5-bisphosphate 3-kinase catalytic subunit alpha [K00922; EC 2.7.1.153]
* TRADD (100337888): TNFRSF1A associated via death domain [K03171]
* MAPK10 (100337999): mitogen-activated protein kinase 10 [K04440; EC 2.7.11.24]
* BIRC2 (100338118): baculoviral IAP repeat containing 2 [K16060]
* NOL3 (100338136): nucleolar protein 3 [K28177]
* FOS (100338345): Fos proto-oncogene, AP-1 transcription factor subunit [K04379]
* DDIT3 (100338439): DNA damage inducible transcript 3 [K04452]
* TRAF1 (100338847): TNF receptor associated factor 1 [K03172]
* HTRA2 (100338967): serine protease HTRA2, mitochondrial isoform X1 [K08669; EC 3.4.21.108]
* EIF2S1 (100339093): eukaryotic translation initiation factor 2 subunit alpha [K03237]
* DAXX (100339320): death domain associated protein [K02308]
* ATF4 (100339383): activating transcription factor 4 [K04374]
* BIRC3 (100340120): baculoviral IAP repeat containing 3 [K16060]
* TUBA1A (100340483): tubulin alpha-1A chain [K07374]
* MAP3K5 (100340498): mitogen-activated protein kinase kinase kinase 5 [K04426; EC 2.7.11.25]
* 100340939: tubulin alpha [K07374]
* 100341037: actin beta/gamma 1 [K05692]
* 100341050: cytochrome c-like [K08738]
* CYCS (100341175): cytochrome c [K08738]
* 100341515: cytochrome c-like [K08738]
* CASP6 (100341546): caspase-6 isoform X1 [K04396; EC 3.4.22.59]
* BAK1 (100342046): BCL2 antagonist/killer 1 [K14021]
* PRF1 (100342396): perforin 1 [K07818]
* MAPK9 (100342664): mitogen-activated protein kinase 9 [K04440; EC 2.7.11.24]
* AKT2 (100342852): AKT serine/threonine kinase 2 [K04456; EC 2.7.11.1]
* LMNA (100343574): lamin A/C [K12641]
* 100344030: procathepsin L isoform X1 [K01365; EC 3.4.22.15]
* FASLG (100344073): Fas ligand [K04389]
* NRAS (100344241): neuroblastoma RAS viral oncogene homolog [K07828]
* DIABLO (100344529): diablo IAP-binding mitochondrial protein isoform X1 [K10522]
* PARP3 (100344824): poly(ADP-ribose) polymerase family member 3 [K10798; EC 2.4.2.-]
* PIK3CB (100345181): phosphatidylinositol-4,5-bisphosphate 3-kinase catalytic subunit beta [K00922; EC 2.7.1.153]
* PIK3R3 (100345250): phosphatidylinositol 3-kinase regulatory subunit gamma [K02649]
* 100345253: E3 ubiquitin-protein ligase XIAP-like [K04725; EC 2.3.2.27]
* BCL2L11 (100345483): BCL2 like 11 [K16341]
* LMNB1 (100346094): lamin B [K07611]
* TNFRSF1A (100346106): TNF receptor superfamily member 1A [K03158]
* PARP4 (100346107): poly(ADP-ribose) polymerase family member 4 [K10798; EC 2.4.2.-]
* 100346652: tubulin alpha-1C chain-like [K07374]
* MAPK8 (100346929): mitogen-activated protein kinase 8 [K04440; EC 2.7.11.24]
* CFLAR (100346964): CASP8 and FADD like apoptosis regulator [K04724]
* PARP1 (100347336): poly(ADP-ribose) polymerase 1 [K24070; EC 2.4.2.30]
* MAPK1 (100347345): mitogen-activated protein kinase 1 [K04371; EC 2.7.11.24]
* RAF1 (100347407): Raf-1 proto-oncogene, serine/threonine kinase [K04366; EC 2.7.11.1]
* KRAS (100347487): KRAS proto-oncogene, GTPase [K07827]
* 100347623: procathepsin L [K01365; EC 3.4.22.15]
* AIFM1 (100347778): apoptosis-inducing factor 1 [K04727; EC 1.-.-.-]
* PDPK1 (100347954): 3-phosphoinositide dependent protein kinase 1 [K06276; EC 2.7.11.1]
* 100348075: tubulin alpha-1B chain-like [K07374]
* CASP8 (100348477): caspase 8 [K04398; EC 3.4.22.61]
* MAPK3 (100348561): mitogen-activated protein kinase 3 [K04371; EC 2.7.11.24]
* PIK3CD (100348663): phosphatidylinositol-4,5-bisphosphate 3-kinase catalytic subunit delta [K00922; EC 2.7.1.153]
* BCL2A1 (100348952): BCL2 related protein A1 [K02162]
* TUBA3E (100349209): tubulin alpha-3 chain [K07374]
* ATM (100349299): ATM serine/threonine kinase [K04728; EC 2.7.11.1]
* CTSO (100349340): cathepsin O isoform X2 [K01374; EC 3.4.22.42]
* NFKB1 (100349426): nuclear factor kappa [K02580]
* CSF2RB (100349996): colony stimulating factor 2 receptor beta common subunit [K04738]
* 100350027: tubulin alpha-3 chain [K07374]
* 100350046: tubulin alpha-3 chain [K07374]
* ENDOG (100350715): endonuclease G, mitochondrial [K01173]
* SPTAN1 (100350866): spectrin alpha, non-erythrocytic (fodrin) [K06114]
* 100350967: tubulin alpha-3 chain [K07374]
* MAP3K14 (100351032): mitogen-activated protein kinase kinase kinase 14 [K04466; EC 2.7.11.25]
* 100351037: cytochrome c-like [K08738]
* PARP2 (100351185): poly(ADP-ribose) polymerase 2 [K10798, K28005; EC 2.4.2.-, 2.4.2.30]
* HRK (100351352): activator of apoptosis harakiri [K02512]
* RIPK1 (100352965): receptor interacting serine/threonine kinase 1 [K02861; EC 2.7.11.1]
* GADD45A (100353284): growth arrest and DNA damage inducible alpha [K04402]
* TUBAL3 (100353478): tubulin alpha like 3 [K07374]
* 100353673: cytochrome c [K08738]
* AKT3 (100353706): AKT serine/threonine kinase 3 [K04456; EC 2.7.11.1]
* GADD45G (100353742): growth arrest and DNA damage inducible gamma [K04402]
* NTRK1 (100354292): neurotrophic receptor tyrosine kinase 1 [K03176; EC 2.7.10.1]
* SEPTIN4 (100354312): septin-4 isoform X1 [K16943]
* TUBA4A (100354352): tubulin alpha 4a [K07374]
* 100354468: cytochrome c-like [K08738]
* 100354724: cytochrome c-like [K08738]
* EIF2AK3 (100354847): eukaryotic translation initiation factor 2 alpha kinase 3 [K08860; EC 2.7.11.1]
* 100355084: cytochrome c [K08738]
* TUBA8 (100355248): tubulin alpha 8 [K07374]
* BAX (100355675): BCL2 associated X, apoptosis regulator [K02159]
* TNFSF10 (100355808): tumor necrosis factor superfamily member 10 [K04721]
* CHUK (100355888): conserved helix-loop-helix ubiquitous kinase [K04467; EC 2.7.11.10]
* BID (100355991): BH3 interacting domain death agonist [K04726]
* 100356256: procathepsin L [K01365; EC 3.4.22.15]
* IKBKB (100356401): inhibitor of nuclear factor kappa [K07209; EC 2.7.11.10]
* ITPR2 (100356806): inositol 1,4,5-trisphosphate receptor type 2 [K04959]
* 100357329: cytochrome c [K08738]
* NFKBIA (100357341): NFKB inhibitor alpha [K04734]
* ERN1 (100357346): endoplasmic reticulum to nucleus signaling 1 [K08852; EC 2.7.11.1, 3.1.26.-]
* 100357567: tubulin alpha-1C chain [K07374]
* BBC3 (100357703): BCL2 binding component 3 [K10132]
* 100357840: cytochrome c-like [K08738]
* PIK3R1 (100357841): phosphoinositide-3-kinase regulatory subunit 1 [K02649]
* BAD (100358587): BCL2 associated agonist of cell death [K02158]
* MCL1 (100359222): BCL2 family apoptosis regulator [K02539]
* DAB2IP (100359244): DAB2 interacting protein [K19901]
* IL3RA (103345135): interleukin 3 receptor subunit alpha [K04737]
* BIRC5 (103346801): baculoviral IAP repeat containing 5 [K08731]
* 103347723: cytochrome c-like [K08738]
* APAF1 (103348383): apoptotic protease-activating factor [K02084]
* 103349392: phorbol-12-myristate-13-acetate-induced protein 1 [K10131]
* BCL2 (103349397): BCL2, apoptosis regulator [K02161]
* NGF (103350089): nerve growth factor [K02582]
* DFFA (103350332): DNA fragmentation factor, 45 kD, alpha subunit [K02310]
* 103350677: caspase-12 [K04741; EC 3.4.22.-]
* 103351183: mast cell protease 1A [K01353; EC 3.4.21.79]
* 108175836: cytochrome c [K08738]
* 108177422: cytochrome c-like [K08738]
* 108178730: cytochrome c-like [K08738]
* 127483320: cytochrome c [K08738]
* RELA (127485184): transcription factor p65 isoform X1 [K04735]
* AKT1 (127486116): RAC-alpha serine/threonine-protein kinase isoform X1 [K04456; EC 2.7.11.1]
* HRAS (127486605): GTPase HRas isoform X1 [K02833]
* 127489236: GTPase KRas-like [K07827]
* 127489461: LOW QUALITY PROTEIN: dual specificity mitogen-activated protein kinase kinase 1-like [K04368; EC 2.7.12.2]

Compounds on the reference map, across all species:
Hydrogen peroxide; Calcium cation; Sphingosine; Phosphatidylinositol-3,4,5-trisphosphate

Name of this pathway: Apoptosis - Oryctolagus cuniculus (rabbit)
KEGG pathway ocu04210
Class: Cellular Processes > Cell growth and death

Apoptosis is a genetically programmed process for the elimination of damaged or redundant cells by activation of caspases (aspartate-specific cysteine proteases). The onset of apoptosis is controlled by numerous interrelating processes. The 'extrinsic' pathway involves stimulation of members of the tumor necrosis factor (TNF) receptor subfamily, such as TNFRI, CD95/Fas or TRAILR (death receptors), located at the cell surface, by their specific ligands, such as TNF-alpha, FasL or TRAIL, respectively. The 'intrinsic' pathway is activated mainly by non-receptor stimuli, such as DNA damage, ER stress, metabolic stress, UV radiation or growth-factor deprivation. The central event in the 'intrinsic' pathway is the mitochondrial outer membrane permeabilization (MOMP), which leads to the release of cytochrome c. These two pathways converge at the level of effector caspases, such as caspase-3 and caspase-7. The third major pathway is initiated by the constituents of cytotoxic granules (e.g. Perforin and Granzyme B) that are released by CTLs (cytotoxic T-cells) and NK (natural killer) cells. Granzyme B, similarly to the caspases, cleaves its substrates after aspartic acid residues, suggesting that this protease has the ability to activate members of the caspase family directly. It is the balance between the pro-apoptotic and anti-apoptotic signals that eventually determines whether cells will undergo apoptosis, survive or proliferate. TNF family of ligands activates anti-apoptotic or cell-survival signals as well as apoptotic signals. NGF and Interleukin-3 promotes the survival, proliferation and differentiation of neurons or hematopoietic cells, respectively. Withdrawal of these growth factors leads to cell death, as described above.

Related pathways:
* MAPK signaling pathway; Calcium signaling pathway; NF-kappa B signaling pathway; p53 signaling pathway; Protein processing in endoplasmic reticulum; PI3K-Akt signaling pathway; Natural killer cell mediated cytotoxicity; TNF signaling pathway

References:
* Savitskaya MA and Onishchenko GE. Mechanisms of Apoptosis. Biochemistry (Mosc) 80:1393-417 (2015) doi:10.1134/S0006297915110012
* Schleich K and Lavrik IN. Mathematical modeling of apoptosis. Cell Commun Signal 11:44 (2013) doi:10.1186/1478-811X-11-44
* Lavrik I et al. Death receptor signaling. J Cell Sci 118:265-7 (2005) doi:10.1242/jcs.01610
* Jin Z and El-Deiry WS. Overview of cell death signaling pathways. Cancer Biol Ther 4:139-63 (2005) doi:10.4161/cbt.4.2.1508
* Benn SC and Woolf CJ. Adult neuron survival strategies--slamming on the brakes. Nat Rev Neurosci 5:686-700 (2004) doi:10.1038/nrn1477
* Orrenius S et al. Regulation of cell death: the calcium-apoptosis link. Nat Rev Mol Cell Biol 4:552-65 (2003) doi:10.1038/nrm1150
* Clarke P and Tyler KL. Apoptosis in animal models of virus-induced disease. Nat Rev Microbiol 7:144-55 (2009) doi:10.1038/nrmicro2071
* Wen X et al. Caspase-mediated programmed cell death pathways as potential therapeutic targets in cancer. Cell Prolif 45:217-24 (2012) doi:10.1111/j.1365-2184.2012.00814.x
* Shalini S et al. Old, new and emerging functions of caspases. Cell Death Differ 22:526-39 (2015) doi:10.1038/cdd.2014.216
* Philchenkov A. Caspases: potential targets for regulating cell death. J Cell Mol Med 8:432-44 (2004) doi:10.1111/j.1582-4934.2004.tb00468.x
* Stroh C and Schulze-Osthoff K. Death by a thousand cuts: an ever increasing list of caspase substrates. Cell Death Differ 5:997-1000 (1998) PMID:9894605
* Safa AR. c-FLIP, a master anti-apoptotic regulator. Exp Oncol 34:176-84 (2012)
* Jeong SY and Seol DW. The role of mitochondria in apoptosis. BMB Rep 41:11-22 (2008) doi:10.5483/bmbrep.2008.41.1.011
* Parsons MJ and Green DR. Mitochondria in cell death. Essays Biochem 47:99-114 (2010) doi:10.1042/bse0470099
* Strasser A. The role of BH3-only proteins in the immune system. Nat Rev Immunol 5:189-200 (2005) doi:10.1038/nri1568
* Schonthal AH. Endoplasmic reticulum stress: its role in disease and novel prospects for therapy. Scientifica (Cairo) 2012:857516 (2012) doi:10.6064/2012/857516
* Malhi H and Kaufman RJ. Endoplasmic reticulum stress in liver disease. J Hepatol 54:795-809 (2011) doi:10.1016/j.jhep.2010.11.005
* Malhotra JD and Kaufman RJ. The endoplasmic reticulum and the unfolded protein response. Semin Cell Dev Biol 18:716-31 (2007) doi:10.1016/j.semcdb.2007.09.003
* Wu J and Kaufman RJ. From acute ER stress to physiological roles of the Unfolded Protein Response. Cell Death Differ 13:374-84 (2006) doi:10.1038/sj.cdd.4401840
* Repnik U et al. Lysosomes and lysosomal cathepsins in cell death. Biochim Biophys Acta 1824:22-33 (2012) doi:10.1016/j.bbapap.2011.08.016
* Cesen MH et al. Lysosomal pathways to cell death and their therapeutic applications. Exp Cell Res 318:1245-51 (2012) doi:10.1016/j.yexcr.2012.03.005
* Dashzeveg N and Yoshida K. Cell death decision by p53 via control of the mitochondrial membrane. Cancer Lett 367:108-12 (2015) doi:10.1016/j.canlet.2015.07.019
* Bouchier-Hayes L and Green DR. Caspase-2: the orphan caspase. Cell Death Differ 19:51-7 (2012) doi:10.1038/cdd.2011.157
* Baptiste-Okoh N et al. A role for caspase 2 and PIDD in the process of p53-mediated apoptosis. Proc Natl Acad Sci U S A 105:1937-42 (2008) doi:10.1073/pnas.0711800105
* Aggarwal BB. Signalling pathways of the TNF superfamily: a double-edged sword. Nat Rev Immunol 3:745-56 (2003) doi:10.1038/nri1184
* Steelman LS et al. JAK/STAT, Raf/MEK/ERK, PI3K/Akt and BCR-ABL in cell cycle progression and leukemogenesis. Leukemia 18:189-218 (2004) doi:10.1038/sj.leu.2403241
* Dragovich T et al. Signal transduction pathways that regulate cell survival and cell death. Oncogene 17:3207-13 (1998) PMID:9916983
* Sofroniew MV et al. Nerve growth factor signaling, neuroprotection, and neural repair. Annu Rev Neurosci 24:1217-81 (2001) doi:10.1146/annurev.neuro.24.1.1217
* Kristiansen M and Ham J. Programmed cell death during neuronal development: the sympathetic neuron model. Cell Death Differ 21:1025-35 (2014) doi:10.1038/cdd.2014.47
* Logue SE and Martin SJ. Caspase activation cascades in apoptosis. Biochem Soc Trans 36:1-9 (2008) doi:10.1042/BST0360001
* Boivin WA et al. Intracellular versus extracellular granzyme B in immunity and disease: challenging the dogma. Lab Invest 89:1195-220 (2009) doi:10.1038/labinvest.2009.91
* Cullen SP et al. Granzymes in cancer and immunity. Cell Death Differ 17:616-23 (2010) doi:10.1038/cdd.2009.206
* Liu K et al. A double-edged sword: role of apoptosis repressor with caspase recruitment domain (ARC) in tumorigenesis and ischaemia/reperfusion (I/R) injury. Apoptosis 28:313-325 (2023) doi:10.1007/s10495-022-01802-4
